Organism: Spirodela polyrhiza
Source: MapMan bin assignment (MapMan store resource 545)

Subunit U2AF1/U2AF35 (2):
spipo5g0014600, spipo10g0019300

Large subunit U2AF2/U2AF65 (3):
spipo24g0004200, spipo2g0101600, spipo9g0021800

MapMan bin: RNA processing > pre-RNA splicing > U2-type-intron-specific major spliceosome > U2 small nuclear ribonucleoprotein particle (snRNP) > U2AF pre-RNA splicing auxiliary factor heterodimer
Identifier: 16.1.1.2.10
Parent bin: RNA processing > pre-RNA splicing > U2-type-intron-specific major spliceosome > U2 small nuclear ribonucleoprotein particle (snRNP)
Child terms with annotated genes: RNA processing > pre-RNA splicing > U2-type-intron-specific major spliceosome > U2 small nuclear ribonucleoprotein particle (snRNP) > U2AF pre-RNA splicing auxiliary factor heterodimer > small subunit U2AF1/U2AF35 (2); RNA processing > pre-RNA splicing > U2-type-intron-specific major spliceosome > U2 small nuclear ribonucleoprotein particle (snRNP) > U2AF pre-RNA splicing auxiliary factor heterodimer > large subunit U2AF2/U2AF65 (3)
